Pyruvate metabolism in Roseovarius mucosus SMR3
Subsystem of EMBL GEMs Roseovarius mucosus SMR3, a genome-scale metabolic model of Roseovarius mucosus SMR3. It holds 13 reactions and 15 genes.
The model file names no subsystems; reactions are grouped by the subsystem or pathway that their identifiers have in BiGG, VMH, KEGG or MetaCyc, so a group may be only a fragment of its pathway.

1. Acetate kinase (ACKr), EC 2.7.2.15
   Acetate + ATP ⇌ Acetyl phosphate + ADP  (cytosol)
   Genes: WP_081507462.1

2. Phosphotransacetylase (PTAr), EC 2.3.1.8
   Acetyl-CoA + Phosphate ⇌ Acetyl phosphate + CoA  (cytosol)
   Genes: WP_008280260.1

3. Acetyl-CoA synthetase (ACS), EC 6.2.1.1
   Acetate + ATP + CoA → Acetyl-CoA + AMP + Diphosphate  (cytosol)
   Genes: WP_008279345.1 or WP_081506397.1 or WP_081508514.1

4. Acetaldehyde dehydrogenase (acetylating) (ACALD), EC 1.2.1.10
   Acetaldehyde + CoA + NAD+ ⇌ Acetyl-CoA + H+ + NADH  (cytosol)
   Genes: WP_081507443.1

5. Acetaldehyde dehydrogenase (ADHEr)
   Acetyl-CoA + 2 H+ + 2 NADH → CoA + Ethanol + 2 NAD+  (cytosol)
   Genes: WP_081507443.1

6. Alcohol dehydrogenase (ethanol) (ALCD2x), EC 1.1.1.71
   Ethanol + NAD+ ⇌ Acetaldehyde + H+ + NADH  (cytosol)
   Genes: WP_008279651.1 or WP_081506893.1 or WP_081507122.1 or WP_081507353.1 or WP_081507443.1 or WP_081507891.1

7. Alcohol dehydrogenase  reverse rxn  acetaldehyde   ethanol (ALCD2ir), EC 1.1.1.71
   Acetaldehyde + H+ + NADH → Ethanol + NAD+  (cytosol)
   Genes: WP_081507122.1 or WP_081507443.1 or WP_081507891.1

8. Aldose reductase (acetol) (ALR3)
   Acetol + H+ + NADPH → (S)-Propane-1,2-diol + NADP+  (cytosol)

9. Lactate racemase (LacR), EC 5.1.2.1
   L-Lactate ⇌ D-Lactate  (cytosol)

10. D-Lactaldehyde NAD+ oxidoreductase (glutathione-formylating) (LALDO)
   Reduced glutathione + D-Lactaldehyde + NAD+ ⇌ H+ + (R)-S-Lactoylglutathione + NADH  (cytosol)
   Genes: WP_008279651.1

11. Oxaloacetate decarboxylase (OAADC), EC 4.1.1.3
   H+ + Oxaloacetate → CO2 + Pyruvate  (cytosol)
   Genes: WP_081507691.1

12. Pyruvate flavodoxin oxidoreductase (PFOR), EC 1.2.7.-, 1.2.7.1
   CoA + H+ + Pyruvate + Flavodoxin (oxidized) - obsolete → Acetyl-CoA + CO2 + Flavodoxin (reduced) - obsolete  (cytosol)
   Genes: WP_008280601.1 and WP_081507137.1

13. Pyruvate decarboxylase (PYRDC), EC 4.1.1.1
   H+ + Pyruvate → Acetaldehyde + CO2  (cytosol)
   Genes: WP_081506685.1